Organism: Virgisporangium aurantiacum. Proteins placed by automatic annotation (unreviewed entries).

Sub-pathway: L-threonine from L-aspartate
Step 1 of 5: aspartate kinase (EC 2.7.2.4). Genes: ask (Vau01_074360, A0A8J4E2J8)
  L-aspartate + ATP = 4-phospho-L-aspartate + ADP [RHEA:23776]
Step 2 of 5: aspartate-semialdehyde dehydrogenase (EC 1.2.1.11). Genes: asd_1 (Vau01_014480, A0A8J3Z0B5), asd_2 (Vau01_074370, A0A8J4E3B4)
  L-aspartate 4-semialdehyde + phosphate + NADP(+) = 4-phospho-L-aspartate + NADPH + H(+) [RHEA:24284]
Step 3 of 5: homoserine dehydrogenase (EC 1.1.1.3). Genes: Vau01_007230 (A0A8J3YYV9)
  L-homoserine + NAD(+) = L-aspartate 4-semialdehyde + NADH + H(+) [RHEA:15757]
  L-homoserine + NADP(+) = L-aspartate 4-semialdehyde + NADPH + H(+) [RHEA:15761]
Step 4 of 5: homoserine kinase (EC 2.7.1.39). Genes: thrB (Vau01_007190, A0A8J4DXD1)
  L-homoserine + ATP = O-phospho-L-homoserine + ADP + H(+) [RHEA:13985]
Step 5 of 5: threonine synthase (EC 4.2.3.1). Genes: Vau01_007220 (A0A8J3YX35)
  O-phospho-L-homoserine + H2O = L-threonine + phosphate [RHEA:10840]

Pathway: L-threonine biosynthesis (amino-acid biosynthesis) in Virgisporangium aurantiacum.
